Pathway: Glyoxylate and dicarboxylate metabolism - Paludibacterium flexuosum
KEGG pathway pflx00630
Organism: Paludibacterium flexuosum (Prokaryotes > Bacteria > Betaproteobacteria > Paludibacterium)
The steps and any description are KEGG's general ones. This genome's genes are matched to them by orthology.
Only part of this genome's gene assignments is listed here.
Class: Metabolism > Carbohydrate metabolism

Glyoxylate cycle (module M00012, complete in this genome)
(1) Acetyl-CoA + Oxaloacetate <=> Citrate. Citrate + CoA <=> Acetyl-CoA + H2O + Oxaloacetate (R00351, EC 2.3.3.5). Catalysed by 2-methylcitrate synthase: prpC (THUN1379_09550).
(2) Citrate <=> cis-Aconitate. Citrate <=> cis-Aconitate + H2O (R01325, EC 4.2.1.3). Catalysed by aconitate hydratase 2 / 2-methylisocitrate dehydratase: acnB (THUN1379_09670).
(3) cis-Aconitate <=> Isocitrate. Isocitrate <=> cis-Aconitate + H2O (R01900, EC 4.2.1.3). Catalysed by aconitate hydratase 2 / 2-methylisocitrate dehydratase: acnB.
(4) Isocitrate => Glyoxylate. Isocitrate <=> Succinate + Glyoxylate (R00479, EC 4.1.3.1). Catalysed by isocitrate/methylisocitrate lyase: aceA (THUN1379_14760).
(5) Acetyl-CoA + Glyoxylate => (S)-Malate. Reaction R00472 or R00473 then R10612.
(6) (S)-Malate <=> Oxaloacetate. Reaction R00342.

Further reactions
- Glycine => Ammonia. Glycine + Tetrahydrofolate + NAD+ <=> 5,10-Methylenetetrahydrofolate + Ammonia + CO2 + NADH + H+ (R01221, EC 1.4.1.27). Catalysed by dihydrolipoyl dehydrogenase: lpdA_1 (THUN1379_23510); glycine cleavage system T protein (aminomethyltransferase): gcvT (THUN1379_13640).
- Acetate => Acetyl-CoA. ATP + Acetate + CoA <=> AMP + Diphosphate + Acetyl-CoA (R00235, EC 6.2.1.1). Catalysed by acetyl-CoA synthetase: acs (THUN1379_00440).
- N-Formylderivatives => Formate. 10-Formyltetrahydrofolate + H2O <=> Formate + Tetrahydrofolate (R00944, EC 3.5.1.10). Catalysed by formyltetrahydrofolate deformylase: purU (THUN1379_12520).

Modules complete in this genome
- Glyoxylate cycle (M00012)
